Selenocompound metabolism - Mycobacterium gallinarum
KEGG pathway mgau00450
Organism: Mycobacterium gallinarum (Prokaryotes > Bacteria > Actinomycetota > Mycobacterium)
Genes are placed on KEGG's reference pathway by orthology. The organism may not use every step.
Class: Metabolism > Metabolism of other amino acids

[Reactions]
  L-Selenocysteine => L-Alanine + Hydrogen selenide. L-Selenocysteine + Reduced acceptor <=> Hydrogen selenide + L-Alanine + Acceptor (R03599, EC 4.4.1.16). Catalysed by cysteine desulfurase / selenocysteine lyase: csd (MGALJ_12340).
  Selenate => Adenylyl selenate. ATP + Selenate <=> Diphosphate + Adenylyl selenate (R04929, EC 2.7.7.4). Catalysed by bifunctional enzyme CysN/CysC: cysNC (MGALJ_27550), MGALJ_48120; sulfate adenylyltransferase subunit 2: cysD (MGALJ_27560), MGALJ_48140.
  Se-Methyl-L-selenocysteine => Methaneselenol. Se-Methyl-L-selenocysteine + H2O <=> Pyruvate + Ammonia + Methaneselenol (R09366, EC 4.4.1.1). Catalysed by cystathionine gamma-lyase: MGALJ_05870.
  L-Selenocysteine => L-Selenocystathionine. O-Phosphorylhomoserine + L-Selenocysteine <=> L-Selenocystathionine + Orthophosphate (R04944, EC 2.5.1.48). Catalysed by cystathionine gamma-synthase: MGALJ_31530.
  Selenohomocysteine => L-Selenomethionine. Selenohomocysteine + 5-Methyltetrahydropteroyltri-L-glutamate <=> L-Selenomethionine + Tetrahydropteroyltri-L-glutamate (R09365, EC 2.1.1.13). Catalysed by 5-methyltetrahydrofolate--homocysteine methyltransferase: MGALJ_14140.
  L-Selenomethionine => Methaneselenol. L-Selenomethionine + H2O <=> Methaneselenol + Ammonia + 2-Oxobutanoate (R04770, EC 4.4.1.1). Catalysed by cystathionine gamma-lyase: MGALJ_05870.
  L-Selenomethionine => Selenomethionyl-tRNA(Met). ATP + L-Selenomethionine + tRNA(Met) <=> AMP + Diphosphate + Selenomethionyl-tRNA(Met) (R04773, EC 6.1.1.10). Catalysed by methionyl-tRNA synthetase: metG (MGALJ_33380).
  L-Selenocysteine => L-Selenocystathionine. O-Succinyl-L-homoserine + L-Selenocysteine <=> L-Selenocystathionine + Succinate (R04946, EC 2.5.1.48). Catalysed by cystathionine gamma-synthase: MGALJ_31530.
  Selenate => Selenite. Selenite + H2O + Ferricytochrome c <=> Selenate + Ferrocytochrome c (R07229, EC 1.97.1.9). Catalysed by putative selenate reductase molybdopterin-binding subunit: MGALJ_49030.
  Selenite => Hydrogen selenide. Hydrogen selenide + 3 NADP+ + 3 H2O <=> Selenite + 3 NADPH + 5 H+ (R03596, EC 1.8.1.9). Catalysed by thioredoxin reductase (NADPH): trx_1 (MGALJ_12430), trx_2 (MGALJ_23950), trxB (MGALJ_43340), MGALJ_55590.
  Methylselenic acid => Methaneselenol. 2 NADPH + 2 H+ + Methylselenic acid <=> 2 NADP+ + 2 H2O + Methaneselenol (R09372, EC 1.8.1.9). Catalysed by thioredoxin reductase (NADPH): trx_1, trx_2, trxB, MGALJ_55590.
